Porphyrin metabolism - Simiduia agarivorans
KEGG pathway saga00860
Organism: Simiduia agarivorans (Prokaryotes > Bacteria > other Gammaproteobacteria > Simiduia)
Genes are placed on KEGG's reference pathway by orthology. The organism may not use every step.
Class: Metabolism > Metabolism of cofactors and vitamins

[Heme biosynthesis, plants and bacteria, glutamate => heme (module M00121, complete in this genome)]
Step 1: L-Glutamate => L-Glutamyl-tRNA(Glu). tRNA(Glu) + L-Glutamate + ATP <=> L-Glutamyl-tRNA(Glu) + Diphosphate + AMP (R05578, EC 6.1.1.17). Catalysed by glutamyl-tRNA synthetase: gltX (M5M_00067).
Step 2: L-Glutamyl-tRNA(Glu) => (S)-4-Amino-5-oxopentanoate. L-Glutamyl-tRNA(Glu) + NADPH + H+ <=> (S)-4-Amino-5-oxopentanoate + tRNA(Glu) + NADP+ (R04109, EC 1.2.1.70). Catalysed by glutamyl-tRNA reductase: hemA (M5M_09355).
Step 3: (S)-4-Amino-5-oxopentanoate => 5-Aminolevulinate. 5-Aminolevulinate <=> (S)-4-Amino-5-oxopentanoate (R02272, EC 5.4.3.8). Catalysed by glutamate-1-semialdehyde 2,1-aminomutase: M5M_09460.
Step 4: 5-Aminolevulinate => Porphobilinogen. 2 5-Aminolevulinate <=> Porphobilinogen + 2 H2O (R00036, EC 4.2.1.24). Catalysed by porphobilinogen synthase: M5M_00490.
Step 5: Porphobilinogen => Hydroxymethylbilane. 4 Porphobilinogen + H2O <=> Hydroxymethylbilane + 4 Ammonia (R00084, EC 2.5.1.61). Catalysed by hydroxymethylbilane synthase: M5M_11790.
Step 6: Hydroxymethylbilane => Uroporphyrinogen III. Hydroxymethylbilane <=> Uroporphyrinogen III + H2O (R03165, EC 4.2.1.75). Catalysed by uroporphyrinogen-III synthase: M5M_11785.
Step 7: Uroporphyrinogen III => Coproporphyrinogen III. Uroporphyrinogen III <=> Coproporphyrinogen III + 4 CO2 (R03197, EC 4.1.1.37). Catalysed by uroporphyrinogen decarboxylase: hemE (M5M_14775).
Step 8: Coproporphyrinogen III => Protoporphyrinogen IX. Coproporphyrinogen III + Oxygen <=> Protoporphyrinogen IX + 2 CO2 + 2 H2O (R03220, EC 1.3.3.3). Catalysed by coproporphyrinogen III oxidase: M5M_12350. Alternatively: Coproporphyrinogen III + 2 S-Adenosyl-L-methionine <=> Protoporphyrinogen IX + 2 CO2 + 2 L-Methionine + 2 5'-Deoxyadenosine (R06895, EC 1.3.98.3). Catalysed by oxygen-independent coproporphyrinogen III oxidase: M5M_05375.
Step 9: Protoporphyrinogen IX => Protoporphyrin. Protoporphyrinogen IX + 3 Acceptor <=> Protoporphyrin + 3 Reduced acceptor (R12605, EC 1.3.99.-). Catalysed by protoporphyrinogen IX oxidase: M5M_09445.
Step 10: Protoporphyrin => Heme. Protoporphyrin + Fe2+ <=> Heme + 2 H+ (R00310, EC 4.98.1.1). Catalysed by protoporphyrin/coproporphyrin ferrochelatase: M5M_01300.

[Siroheme biosynthesis, glutamyl-tRNA => siroheme (module M00846, complete in this genome)]
Step 1: L-Glutamyl-tRNA(Glu) => (S)-4-Amino-5-oxopentanoate. Reaction R04109 (hemA), as in step 2 of module M00121.
Step 2: (S)-4-Amino-5-oxopentanoate => 5-Aminolevulinate. Reaction R02272 (M5M_09460), as in step 3 of module M00121.
Step 3: 5-Aminolevulinate => Porphobilinogen. Reaction R00036 (M5M_00490), as in step 4 of module M00121.
Step 4: Porphobilinogen => Hydroxymethylbilane. Reaction R00084 (M5M_11790), as in step 5 of module M00121.
Step 5: Hydroxymethylbilane => Uroporphyrinogen III. Reaction R03165 (M5M_11785), as in step 6 of module M00121.
Step 6: Uroporphyrinogen III => Precorrin 2. 2 S-Adenosyl-L-methionine + Uroporphyrinogen III <=> 2 S-Adenosyl-L-homocysteine + Precorrin 2 (R03194, EC 2.1.1.107). Catalysed by uroporphyrin-III C-methyltransferase / precorrin-2 dehydrogenase / sirohydrochlorin ferrochelatase: M5M_03075; uroporphyrin-III C-methyltransferase: M5M_06270; uroporphyrin-III C-methyltransferase: M5M_11780.
Step 7: Precorrin 2 => Sirohydrochlorin. Precorrin 2 + NAD+ <=> Sirohydrochlorin + NADH + H+ (R03947, EC 1.3.1.76). Catalysed by uroporphyrin-III C-methyltransferase / precorrin-2 dehydrogenase / sirohydrochlorin ferrochelatase: M5M_03075.
Step 8: Sirohydrochlorin => Siroheme. Siroheme + 2 H+ <=> Fe2+ + Sirohydrochlorin (R02864, EC 4.99.1.4). Catalysed by uroporphyrin-III C-methyltransferase / precorrin-2 dehydrogenase / sirohydrochlorin ferrochelatase: M5M_03075.

[Cobalamin biosynthesis, cobyrinate a,c-diamide => cobalamin (module M00122, partly present)]
Step 1: Cob(II)yrinate a,c diamide => Adenosyl cobyrinate a,c diamide. 2 ATP + 2 Cob(II)yrinate a,c diamide + [Reduced NADPH---hemoprotein reductase] <=> 2 Triphosphate + 2 Adenosyl cobyrinate a,c diamide + [Oxidized NADPH---hemoprotein reductase] (R12184, EC 2.5.1.17). Catalysed by cob(I)alamin adenosyltransferase: M5M_16405; cob(I)alamin adenosyltransferase: M5M_14555.
Step 2: Adenosyl cobyrinate a,c diamide => Adenosyl cobyrinate hexaamide. Adenosyl cobyrinate a,c diamide + 4 L-Glutamine + 4 ATP + 4 H2O <=> Adenosyl cobyrinate hexaamide + 4 L-Glutamate + 4 Orthophosphate + 4 ADP (R05225, EC 6.3.5.10). Catalysed by adenosylcobyric acid synthase: M5M_14580.
Step 3: Adenosyl cobyrinate hexaamide => Adenosyl cobinamide. Reaction R07302. No gene is listed for this step.
Step 4: Adenosyl cobinamide => Adenosyl cobinamide phosphate. Adenosyl cobinamide + ATP <=> Adenosyl cobinamide phosphate + ADP (R05221, EC 2.7.1.156). Catalysed by adenosylcobinamide kinase / adenosylcobinamide-phosphate guanylyltransferase: cobU (M5M_10530). Alternatively: Adenosyl cobinamide + GTP <=> Adenosyl cobinamide phosphate + GDP (R06558, EC 2.7.1.156). Catalysed by adenosylcobinamide kinase / adenosylcobinamide-phosphate guanylyltransferase: cobU.
Step 5: Adenosyl cobinamide phosphate => Adenosine-GDP-cobinamide. Adenosyl cobinamide phosphate + GTP <=> Adenosine-GDP-cobinamide + Diphosphate (R05222, EC 2.7.7.62). Catalysed by adenosylcobinamide kinase / adenosylcobinamide-phosphate guanylyltransferase: cobU.
Step 6: New starting compound: Dimethylbenzimidazole => N1-(5-Phospho-alpha-D-ribosyl)-5,6-dimethylbenzimidazole. Nicotinate D-ribonucleotide + Dimethylbenzimidazole <=> Nicotinate + N1-(5-Phospho-alpha-D-ribosyl)-5,6-dimethylbenzimidazole + H+ (R04148, EC 2.4.2.21). Catalysed by nicotinate-nucleotide--dimethylbenzimidazole phosphoribosyltransferase: cobT (M5M_10525).
Step 7: N1-(5-Phospho-alpha-D-ribosyl)-5,6-dimethylbenzimidazole => alpha-Ribazole. N1-(5-Phospho-alpha-D-ribosyl)-5,6-dimethylbenzimidazole + H2O <=> alpha-Ribazole + Orthophosphate (R04594, EC 3.1.3.73). Catalysed by alpha-ribazole phosphatase: M5M_10520.
Step 8: Adenosine-GDP-cobinamide + alpha-Ribazole => Cobamide coenzyme. Cobamide coenzyme + GMP <=> Adenosine-GDP-cobinamide + alpha-Ribazole (R05223, EC 2.7.8.26). Catalysed by adenosylcobinamide-GDP ribazoletransferase: M5M_10515.

[Further reactions]
- Coproporphyrin III => Fe-coproporphyrin III. Fe-coproporphyrin III + 2 H+ <=> Coproporphyrin III + Fe2+ (R11329, EC 4.99.1.9). Catalysed by protoporphyrin/coproporphyrin ferrochelatase: M5M_01300.
- Cob(I)yrinate a,c diamide => Adenosyl cobyrinate a,c diamide. Cob(I)yrinate a,c diamide + ATP <=> Adenosyl cobyrinate a,c diamide + Triphosphate (R05220, EC 2.5.1.17). Catalysed by cob(I)alamin adenosyltransferase: M5M_16405; cob(I)alamin adenosyltransferase: M5M_14555.
- Uroporphyrinogen I => Coproporphyrinogen I. Uroporphyrinogen I <=> Coproporphyrinogen I + 4 CO2 (R04972, EC 4.1.1.37). Catalysed by uroporphyrinogen decarboxylase: hemE.
- Fe2+ => Fe3+. Oxygen + 4 Fe2+ + 4 H+ <=> 4 Fe3+ + 2 H2O (R00078, EC 1.16.3.1). Catalysed by bacterioferritin: M5M_05495.
- Heme => Heme O. Heme + H2O + trans,trans-Farnesyl diphosphate <=> Heme O + Diphosphate (R07411, EC 2.5.1.141). Catalysed by heme o synthase: M5M_12275.
- Heme O => Heme A. Heme O + H2O + 2 Acceptor <=> Heme A + 2 Reduced acceptor (R07412, EC 1.17.99.9). Catalysed by heme a synthase: M5M_09257.
- Heme => Biliverdin-IX-delta + Fe2+. Heme + 3 Reduced acceptor + 3 Oxygen <=> Biliverdin-IX-delta + CO + Fe2+ + 3 Acceptor + 3 H2O (R11816, EC 1.14.99.58). Catalysed by heme oxygenase (biliverdin-IX-beta and delta-forming): M5M_16185.
- Heme => Biliverdin-IX-beta + Fe2+. Heme + 3 Reduced acceptor + 3 Oxygen <=> Biliverdin-IX-beta + CO + Fe2+ + 3 Acceptor + 3 H2O (R11817, EC 1.14.99.58). Catalysed by heme oxygenase (biliverdin-IX-beta and delta-forming): M5M_16185.
- Cob(I)alamin => Cobamide coenzyme. ATP + Cob(I)alamin <=> Triphosphate + Cobamide coenzyme (R01492, EC 2.5.1.17). Catalysed by cob(I)alamin adenosyltransferase: M5M_16405; cob(I)alamin adenosyltransferase: M5M_14555.
- Cobinamide => Adenosyl cobinamide. ATP + Cobinamide <=> Triphosphate + Adenosyl cobinamide (R07268, EC 2.5.1.17). Catalysed by cob(I)alamin adenosyltransferase: M5M_16405; cob(I)alamin adenosyltransferase: M5M_14555.

[Modules complete in this genome]
- Heme biosynthesis, plants and bacteria, glutamate => heme (M00121)
- Siroheme biosynthesis, glutamyl-tRNA => siroheme (M00846)
